Homologous recombination - Rhizobium johnstonii
KEGG pathway rle03440
Organism: Rhizobium johnstonii (Prokaryotes > Bacteria > Alphaproteobacteria > Rhizobium)
Genes are placed on KEGG's reference pathway by orthology. The organism may not use every step.
Class: Genetic Information Processing > Replication and repair

Homologous recombination (HR) is essential for the accurate repair of DNA double-strand breaks (DSBs), potentially lethal lesions. HR takes place in the late S-G2 phase of the cell cycle and involves the generation of a single-stranded region of DNA, followed by strand invasion, formation of a Holliday junction, DNA synthesis using the intact strand as a template, branch migration and resolution. It is investigated that RecA/Rad51 family proteins play a central role. The breast cancer susceptibility protein Brca2 and the RecQ helicase BLM (Bloom syndrome mutated) are tumor suppressors that maintain genome integrity, at least in part, through HR.

## Genes
recJ (RL2099): putative single-stranded-DNA-specific exonuclease [K07462; EC 3.1.-.-]
ssb (RL2399): putative single-strand binding protein (ssb) [K03111]
recF (RL0148): putative DNA replication and repair protein [K03629]
recO (RL1515): putative DNA repair protein (recombination protein O) [K03584]
recR (RL0131A): putative recombination protein [K06187]
recA (RL2637): putative recombinase [K03553]
polA (RL0160): putative DNA polymerase I [K02335; EC 2.7.7.7]
ruvA (RL3989): putative Holliday junction DNA helicase [K03550]
ruvB (RL3990): putative Holliday junction DNA helicase RuvB [K03551; EC 5.6.2.4]
ruvC (RL3986): putative crossover Holliday junction endodeoxyribonuclease RuvC [K01159; EC 3.1.21.10]
recG (RL2384): putative ATP-dependent DNA helicase [K03655; EC 5.6.2.4]
dnaE1 (RL4697): putative DNA polymerase I alpha subunit [K02337; EC 2.7.7.7]
dnaE3 (RL1723): putative DNA polymerase III alpha subunit [K02337; EC 2.7.7.7]
dnaN (RL0334): putative DNA polymerase III, beta chain [K02338; EC 2.7.7.7]
dnaX (RL0134): putative DNA polymerase III [K02343; EC 2.7.7.7]
RL4734: conserved hypothetical protein [K02340; EC 2.7.7.7]
holB (RL2475): putative DNA polymerase III, delta' subunit [K02341; EC 2.7.7.7]
RL3291: putative DNA polymerase/exonuclease [K02342; EC 2.7.7.7]
RL0005: putative DNA polymerase subunit [K02342; EC 2.7.7.7]
pRL110533: putative exonuclease/polymerase [K02342; EC 2.7.7.7]
RL1572: putative DNA polymerase III subunit [K02339; EC 2.7.7.7]
priA (RL4412): putative primosomal protein N' (replication factor y) [K04066; EC 5.6.2.4]
